MapMan bin: Amino acid metabolism > degradation > aromatic amino acid
Species: Malus domestica
Database: MapMan bin assignment (PLAZA 5.0)
Identifier: 4.2.8
Parent bin: Amino acid metabolism > degradation
Child terms with annotated genes: Amino acid metabolism > degradation > aromatic amino acid > aromatic-amino-acid aminotransferase (2); Amino acid metabolism > degradation > aromatic amino acid > aromatic amino acid decarboxylase (4); Amino acid metabolism > degradation > aromatic amino acid > tyrosine (11)

Amino acid metabolism > degradation > aromatic amino acid > aromatic-amino-acid aminotransferase (2):
MD17G1198700, MD09G1216600

Amino acid metabolism > degradation > aromatic amino acid > aromatic amino acid decarboxylase (4):
- MD01G1040200
- MD10G1175100
- MD10G1256600
- MD10G1256900

Amino acid metabolism > degradation > aromatic amino acid > tyrosine (11):
- MD02G1204200
- MD03G1234800
- MD03G1237300
- MD03G1237500
- MD07G1121100
- MD08G1250500
- MD10G1331100
- MD11G1255300
- MD15G1445700
- MD17G1234900
- MD17G1235000
